Organism: Trifolium subterraneum. Proteins placed by automatic annotation (unreviewed entries).

Other members. Genes: TSUD_85880 (A0A2Z6NXV1), TSUD_85890 (A0A2Z6PBG0)

Pathway: FMN biosynthesis (cofactor biosynthesis) in Trifolium subterraneum.
